MapMan bin: Nucleotide metabolism > purines > extracellular ATP > nucleoside hydrolase (NSH3)
Species: Brassica rapa
Database: MapMan bin assignment (PLAZA 5.0)
Identifier: 6.1.6.4
Parent bin: Nucleotide metabolism > purines > extracellular ATP

Genes assigned to this bin (2):
- BraA10t44140Z
- BraA02t05472Z
